Cell wall organisation > hemicellulose > heteromannan > biosynthesis > mannan synthase activities
Triticum dicoccoides, MapMan bin assignment (PLAZA 5.0)

Identifier: 21.2.3.1.1
Parent bin: Cell wall organisation > hemicellulose > heteromannan > biosynthesis
Child terms with annotated genes: Cell wall organisation > hemicellulose > heteromannan > biosynthesis > mannan synthase activities > mannan synthase (CSLA) (19); Cell wall organisation > hemicellulose > heteromannan > biosynthesis > mannan synthase activities > mannan synthase (CSLD) (9)

Cell wall organisation > hemicellulose > heteromannan > biosynthesis > mannan synthase activities > mannan synthase (CSLA) (19):
LOC119316511, LOC119322543, LOC119333654, LOC119362881, LOC119366191, TRIDC2AG074300, TRIDC3AG001290, TRIDC3AG069060, TRIDC3AG070830, TRIDC3BG002660, TRIDC3BG006890, TRIDC3BG078410, TRIDC3BG080740, TRIDC6AG013700, TRIDC6BG019250, TRIDC7AG023520, TRIDC7AG054720, TRIDC7BG047460, TRIDC7BG047480

Cell wall organisation > hemicellulose > heteromannan > biosynthesis > mannan synthase activities > mannan synthase (CSLD) (9):
LOC119300143 LOC119328914 LOC119330445 LOC119362561 TRIDC2AG015090 TRIDC4AG067500 TRIDC5BG015950 TRIDC7AG047510 TRIDC7BG040100
